Arginine biosynthesis - Mycolicibacterium crocinum
KEGG pathway mcro00220
Organism: Mycolicibacterium crocinum (Prokaryotes > Bacteria > Actinomycetota > Mycolicibacterium)
Projected from a reference pathway through KEGG orthologs, so not all of it need apply to this organism.
Class: Metabolism > Amino acid metabolism

## Ornithine-ammonia cycle (module M00978, complete in this genome)
(1) Ammonia => L-Glutamine. ATP + L-Glutamate + Ammonia <=> ADP + Orthophosphate + L-Glutamine (R00253, EC 6.3.1.2). Catalysed by glutamine synthetase: MI149_16765, glnA (MI149_19130), glnA (MI149_19160), glnT (MI149_20220), MI149_20625, glnT (MI149_27265), MI149_11585.
(2) L-Glutamine => Carbamoyl phosphate. 2 ATP + L-Glutamine + HCO3- + H2O <=> 2 ADP + Orthophosphate + L-Glutamate + Carbamoyl phosphate (R00575, EC 6.3.5.5). Catalysed by carbamoyl-phosphate synthase large subunit: carB (MI149_13805); carbamoyl-phosphate synthase small subunit: carA (MI149_13800).
(3) Carbamoyl phosphate => L-Citrulline. Carbamoyl phosphate + L-Ornithine <=> Orthophosphate + L-Citrulline (R01398, EC 2.1.3.3). Catalysed by ornithine carbamoyltransferase: argF (MI149_17950).
(4) L-Citrulline => N-(L-Arginino)succinate. ATP + L-Citrulline + L-Aspartate <=> AMP + Diphosphate + N-(L-Arginino)succinate (R01954, EC 6.3.4.5). Catalysed by argininosuccinate synthase: MI149_17940.
(5) N-(L-Arginino)succinate => L-Arginine. N-(L-Arginino)succinate <=> Fumarate + L-Arginine (R01086, EC 4.3.2.1). Catalysed by argininosuccinate lyase: argH (MI149_17935).
(6) L-Arginine => CO2 + Ammonia. L-Arginine + 2 H2O <=> L-Ornithine + CO2 + 2 Ammonia (R13308, EC 3.5.3.27). Catalysed by arginine dihydrolase: MI149_05770.

## Ornithine biosynthesis, glutamate => ornithine (module M00028, complete in this genome)
(1) L-Glutamate => N-Acetyl-L-glutamate. Acetyl-CoA + L-Glutamate <=> CoA + N-Acetyl-L-glutamate (R00259, EC 2.3.1.1). Catalysed by amino-acid N-acetyltransferase: MI149_12185; glutamate N-acetyltransferase / amino-acid N-acetyltransferase: argJ (MI149_17965); N-acetylglutamate synthase: MI149_03715.
(2) N-Acetyl-L-glutamate => N-Acetyl-L-glutamate 5-phosphate. ATP + N-Acetyl-L-glutamate <=> ADP + N-Acetyl-L-glutamate 5-phosphate (R02649, EC 2.7.2.8). Catalysed by acetylglutamate kinase: argB (MI149_17960).
(3) N-Acetyl-L-glutamate 5-phosphate => N-Acetyl-L-glutamate 5-semialdehyde. N-Acetyl-L-glutamate 5-semialdehyde + Orthophosphate + NADP+ <=> N-Acetyl-L-glutamate 5-phosphate + NADPH + H+ (R03443, EC 1.2.1.38). Catalysed by N-acetyl-gamma-glutamyl-phosphate reductase: argC (MI149_17970).
(4) N-Acetyl-L-glutamate 5-semialdehyde => N-Acetylornithine. N-Acetylornithine + 2-Oxoglutarate <=> N-Acetyl-L-glutamate 5-semialdehyde + L-Glutamate (R02283, EC 2.6.1.11). Catalysed by acetylornithine/N-succinyldiaminopimelate aminotransferase: MI149_17955.
(5) N-Acetylornithine <=> L-Ornithine. N-Acetylornithine + L-Glutamate <=> L-Ornithine + N-Acetyl-L-glutamate (R02282, EC 2.3.1.35). Catalysed by glutamate N-acetyltransferase / amino-acid N-acetyltransferase: argJ.

## Further reactions
* L-Glutamate <=> Ammonia. L-Glutamate + NAD+ + H2O <=> 2-Oxoglutarate + Ammonia + NADH + H+ (R00243, EC 1.4.1.2). Catalysed by glutamate dehydrogenase: MI149_20845.
* Ammonia <=> Carbamoyl phosphate. ATP + Ammonia + HCO3- <=> ADP + Carbamoyl phosphate + H2O (R00150, EC 2.7.2.2). Catalysed by carbamate kinase: MI149_21120.
* L-Arginine <=> L-Citrulline. L-Arginine + H2O <=> L-Citrulline + Ammonia (R00552, EC 3.5.3.6). Catalysed by arginine deiminase: arcA (MI149_23735), arcA (MI149_05750).
* L-Glutamine => Ammonia. L-Glutamine + H2O <=> L-Glutamate + Ammonia (R00256, EC 3.5.1.2, 6.3.5.5). Catalysed by carbamoyl-phosphate synthase large subunit: carB; carbamoyl-phosphate synthase small subunit: carA; phosphoribosylformylglycinamidine synthase subunit PurQ / glutaminase: purQ (MI149_25480).
* Urea <=> Urea-1-carboxylate. ATP + Urea + HCO3- <=> ADP + Orthophosphate + Urea-1-carboxylate (R00774, EC 6.3.4.6). Catalysed by urea/guanidine carboxylase: MI149_19230.
* Urea => Ammonia + HCO3-. Urea + 2 H2O <=> HCO3- + 2 Ammonia (R13420, EC 3.5.1.5). Catalysed by urease subunit alpha: MI149_17010; urease subunit beta: MI149_17015; urease subunit gamma: MI149_17020.
* 2-Oxoglutarate => L-Glutamate. L-Alanine + 2-Oxoglutarate <=> Pyruvate + L-Glutamate (R00258, EC 2.6.1.2). Catalysed by alanine-synthesizing transaminase: MI149_02915, MI149_09130.

## Compounds on the reference map, across all species
CO2; Ammonia; L-Glutamate; 2-Oxoglutarate; L-Aspartate; L-Arginine; L-Glutamine; L-Ornithine; Urea; Fumarate; Carbamoyl phosphate; L-Citrulline; N-Acetylornithine; N-Acetyl-L-glutamate; Urea-1-carboxylate; N-Acetyl-L-glutamate 5-semialdehyde; N-(L-Arginino)succinate; N-Acetyl-L-glutamate 5-phosphate; N-Acetyl-L-citrulline; LysW-L-glutamate; LysW-L-glutamyl 5-phosphate; LysW-L-glutamate 5-semialdehyde; LysW-L-ornithine

## Modules complete in this genome
* Ornithine biosynthesis, glutamate => ornithine (M00028)
* Arginine biosynthesis, ornithine => arginine (M00844)
* Ornithine-ammonia cycle (M00978)

## Related pathways
* Citrate cycle (TCA cycle); Pyrimidine metabolism; Alanine, aspartate and glutamate metabolism; Arginine and proline metabolism; D-Amino acid metabolism; Nitrogen metabolism
